Organism: Simonsiella muelleri ATCC 29453, genome GCF_002951835.1 (Betaproteobacteria); 5 of 7 orthologous groups of one pathway present.

- PncA, Ureidoacrylate amidohydrolase (COG1335; EC 3.5.1.110): BWP33_RS01270 (WP_002641178.1, 177 aa), BWP33_RS11100 (WP_002642403.1, 211 aa)
- RidA, Enamine deaminase RidA (COG0251; EC 3.5.99.10): BWP33_RS05415 (WP_002641996.1, 129 aa), BWP33_RS07850 (WP_002642082.1, 118 aa)
- NfnB, Malonic semialdehyde reductase (COG0778; EC 1.1.1.298): BWP33_RS04420 (WP_002641763.1, 220 aa), BWP33_RS05505 (WP_002641977.1, 181 aa), BWP33_RS08120 (WP_002642136.1, 245 aa)
- YdfG, 3-hydroxy acid dehydrogenase (COG4221; 1.1.1.298;EC 1.1.1.381): BWP33_RS04480 (WP_002641751.1, 288 aa)
- UraA, Xanthine/uracil permease (COG2233): BWP33_RS00565 (WP_002642625.1, 402 aa), BWP33_RS02450 (WP_002640956.1, 460 aa)
Not found in this genome: SsuD (COG2141), RutF (COG1853)

Pathway or system: Pyrimidine degradation.
